Dolichyl-diphosphooligosaccharide biosynthesis

Organism: Salvia hispanica
Source: Plant Reactome R-SHI-1119573; GO: oligosaccharide biosynthetic process (GO:0009312)

Inferred computationally, by protein orthology, from the curated rice pathway; names of forms and residue numbers follow that pathway's proteins.

Parent pathway: Carbohydrate metabolism

Steps, following the curated links (steps without a link are placed after those that make their inputs):

Step 1. mannosyl-(N-acetylglucosaminyl)2-diphosphodolichol+GDP-D-mannose->(mannosyl)2-(N-acetylglucosaminyl)2-diphosphodolichol+GDP
Inputs: mannosyl-(N-acetylglucosaminyl)2-diphosphodolichol + GDP-Man
Outputs: (mannosyl)2-(N-acetylglucosaminyl)2-diphosphodolichol + GDP
Compartment: cytosol
Catalysed by: Mannosyltransferase II, GDP-Man:Man(1)GlcNAc(2)-PP-Dol alpha-1,3-mannosyltransferase activity (EC 2.4.1.132)
Where:
  GDP-Man = GDP-alpha-D-mannose(2-)
  Mannosyltransferase II = any of g24415, Homologues of Alg9-like mannosyltransferase protein (LOC_OS01G39810.1)
  Homologues of Alg9-like mannosyltransferase protein (LOC_OS01G39810.1) = any of g43280, g31911
Next: step 2

Step 2. (mannosyl)2-(N-acetylglucosaminyl)2-diphosphodolichol+GDP-D-mannose->(mannosyl)3-(N-acetylglucosaminyl)2-diphosphodolichol+GDP
Inputs: (mannosyl)2-(N-acetylglucosaminyl)2-diphosphodolichol + GDP-Man
Outputs: (mannosyl)3-(N-acetylglucosaminyl)2-diphosphodolichol + GDP
Compartment: cytosol
Catalysed by: Mannosyltransferase II

Step 3. (mannosyl)6-(N-acetylglucosaminyl)2-diphosphodolichol+dolichyl beta-D-mannosyl phosphate->(mannosyl)7-(N-acetylglucosaminyl)2-diphosphodolichol+dolichyl-phosphate
Inputs: (mannosyl)6-(N-acetylglucosaminyl)2-diphosphodolichol + dolichyl beta-D-mannosyl phosphate
Outputs: (mannosyl)7-(N-acetylglucosaminyl)2-diphosphodolichol + dolichyl-phosphate
Compartment: cytosol
Catalysed by: Mannosyltransferase II

Step 4. (mannosyl)8-(N-acetylglucosaminyl)2-diphosphodolichol+dolichyl beta-D-mannosyl phosphate->(mannosyl)9-(N-acetylglucosaminyl)2-diphosphodolichol+dolichyl-phosphate
Inputs: (mannosyl)8-(N-acetylglucosaminyl)2-diphosphodolichol + dolichyl beta-D-mannosyl phosphate
Outputs: (mannosyl)9-(N-acetylglucosaminyl)2-diphosphodolichol + dolichyl-phosphate
Compartment: cytosol
Catalysed by: Mannosyltransferase II

Step 5. UDP-N-acetylglucosamine--dolichyl-phosphate N-acetylglucosaminephosphotransferase
Inputs: dolichyl-phosphate + UDP-GlcNAc
Outputs: N-acetylglucosaminyl-diphosphodolichol + UMP
Compartment: cytosol
Catalysed by: Homologues of UDP-N-acetylglucosamine--dolichyl-phosphate N-acetylglucosaminephosphotransferase (LOC_OS07G46640.1), UDP-N-acetylglucosamine-dolichyl-phosphate N-acetylglucosaminephosphotransferase activity (EC 2.7.8.15)
Where:
  UDP-GlcNAc = UDP-N-acetyl-alpha-D-glucosamine(2-)
  UMP = uridine 5'-monophosphate(2-)
  Homologues of UDP-N-acetylglucosamine--dolichyl-phosphate N-acetylglucosaminephosphotransferase (LOC_OS07G46640.1) = any of g35309, g19709

Members (5): g19709, g24415, g31911, g35309, g43280